MapMan bin: Secondary metabolism > terpenoids > cycloartenol biosynthesis
Species: Saccharum spontaneum
Database: MapMan bin assignment (PLAZA 5.0)
Identifier: 9.1.5
Parent bin: Secondary metabolism > terpenoids
Child terms with annotated genes: Secondary metabolism > terpenoids > cycloartenol biosynthesis > squalene synthase (3); Secondary metabolism > terpenoids > cycloartenol biosynthesis > squalene epoxidase (7); Secondary metabolism > terpenoids > cycloartenol biosynthesis > cycloartenol synthase (5)

Secondary metabolism > terpenoids > cycloartenol biosynthesis > squalene synthase (3):
Sspon.01G0030500-1A, Sspon.01G0030500-1P, Sspon.01G0030500-2D

Secondary metabolism > terpenoids > cycloartenol biosynthesis > squalene epoxidase (7):
Sspon.01G0036400-1B Sspon.01G0036400-1P Sspon.01G0036400-2C Sspon.01G0036400-2P Sspon.01G0036400-3D Sspon.03G0043230-1C Sspon.03G0043230-2D

Secondary metabolism > terpenoids > cycloartenol biosynthesis > cycloartenol synthase (5):
Sspon.04G0018570-3D, Sspon.04G0018570-2B, Sspon.04G0018570-1A, Sspon.04G0029750-1B, Sspon.04G0029750-2C
